# OC90
Organism: Homo sapiens
Evidence: text mining, prediction, high-throughput screens or automatic expansion of pathway diagrams; not curated as such by hand
Identifier: Q02509
Protein name: Otoconin-90

Text-mined or predicted regulation:
- Transcription factors without a cited paper, each regulates transcription of OC90: CTCF, EGR1, FOXA1, GATA3, MITF, TFAP2C, TP53 [PAZAR, DoRothEA confidence D]; HOXB7, SOX10 [ReMap, DoRothEA confidence D]

Intercellular roles and location: ecm, intracellular, secreted